Exchange/demand reactions in Pongo abelii (part 1 of 2)
Subsystem of 9601 (GEMsforTrophicLevels), a genome-scale metabolic model of Pongo abelii. It holds 1648 reactions.

- H+ [extracellular] + inositol-1-phosphate [extracellular] ⇌ H+ [cytosol] + inositol-1-phosphate [cytosol]. Transport of Myo-Inositol 1-Phosphate, Proton Symport, no gene assigned. PMID 8145081.
Boundary reactions, extracellular, both ways: benzo[a]pyrene; naphthalene; aflatoxin B1; trichloroethene; bromobenzene; 7,12-dimethylbenz[a]anthracene; 4-(n-nitrosomethylamino)-1-(3-pyridyl)-1-butanone; 1-nitronaphthalene; 1,1-dichloroethylene; 1,2-dibromoethane; TAG-extraction; chylomicron; SMCFA-blood-pool; propanoate; butyrate; valeric acid; hexanoic acid; heptylic acid; octanoic acid; nonanoic acid; decanoic acid; undecylic acid; NEFA blood pool in; glucose; linoleate; linolenate; phytanic acid; histidine; isoleucine; leucine; lysine; methionine; phenylalanine; threonine; tryptophan; valine; H2O; O2; VLDL; HDL; LDL; chylomicron remnant; VLDL remnant; HDL remnant; LDL remnant; NEFA blood pool out; CO2; alanine; asparagine; glutamine; tyrosine; cysteine; arginine; glycine; proline; serine; aspartate; glutamate; Pi; NH3; sulfate; urate; Fe2+; Na+; HCO3-; H+; zinc; K+; Ca2+; choline; ethanolamine; glycerol; acetate; ornithine; sulfite; phospholipids extracellular pool; methylimidazoleacetic acid; 4-aminobutyrate; dopamine; noradrenaline; 5-hydroxy-L-tryptophan; adrenaline; Fe3+; D-aspartate; D-alanine; ethanol; 5-formyl-THF; PNP; lactose; H2S; 1-methylnicotinamide; thiamin-P; thiamin-PPP; heme; dihydroneopterin; biotin; biocytin; heparan sulfate proteoglycan; keratan sulfate I; keratan sulfate I, degradation product 1; keratan sulfate II (core 2-linked); keratan sulfate II (core 4-linked); chondroitin sulfate A (GalNAc4S-GlcA) proteoglycan; chondroitin sulfate B - dermatan sulfate (IdoA2S-GalNAc4S) proteoglycan; chondroitin sulfate C (GalNAc6S-GlcA) proteoglycan; chondroitin sulfate D (GlcNAc6S-GlcA2S) proteoglycan; chondroitin sulfate E (GalNAc4,6diS-GlcA) proteoglycan; hyaluronate; hyaluronan biosynthesis, precursor 1; de-Fuc form of PA6; PA6; n2m2nmasn; sialyl-Tn antigen; disialyl-T antigen; estradiol-17beta 3-glucuronide; LPL; sarcosine; acetoacetate; pyruvate; (R)-3-hydroxybutanoate; L-lactate; D-lactate; mannose; xylitol; fructose; galactose; ADP-ribose; nicotinate; riboflavin; pyridoxine; pantothenate; folate; retinol; iodide; nitrite; chloride; alpha-tocopherol; alpha-tocotrienol; gamma-tocopherol; gamma-tocotrienol; ITP; dITP; hemoglobin; ascorbate; thiamin; hydrogen-cyanide; homoserine; lepidimoide; leukotriene F4; malonate.
Boundary reactions, extracellular, both ways: oxalate; chitin-component; lipoic acid; glucosamine; selenate; 2-acetyl-1-alkyl-sn-glycero-3-phosphocholine; 1-organyl-2-lyso-sn-glycero-3-phosphocholine; citrulline; apoC-lys; D-xylose; glycophosphatidylinositol-(GPI)-anchored-protein-precursor; 10-formyl-THF; 10-formyl-THF-glu(5); 10-formyl-THF-glu(6); 10-formyl-THF-glu(7); fatty acid pool; 13-cis-retinoyl-glucuronide; 24R,25-dihyoxyvitamin D2; (24R)-24,25-dihydroxycalciol; 4-nitrocatechol; 25-hydroxyvitamin D2; calcidiol; 2-hydroxybutyrate; 2-methylcitrate; 3,4-dihydroxyphenylethyleneglycol; L-dopa; cGMP; L-3-amino-isobutanoate; D-3-amino-isobutanoate; 4-hydroxy-debrisoquine; 4-hydroxyphenylacetate; isocaproic-aldehyde; 4-hydroxy-tolbutamide; 4-nitrophenyl-sulfate; 4-pyridoxate; 5-alpha-dihydrotestosterone; 5alpha-dihydrotestosterone-glucuronide; 5alpha-dihydrotestosterone-sulfate; pentaglutamyl-folate(DHF); 5-hydroxy-omeprazole; 5-methyl-THF; pentaglutamyl-folate(THF); hexaglutamyl-folate(DHF); 6beta-hydroxytestosterone; hexaglutamyl-folate(THF); heptaglutamyl-folate(DHF); heptaglutamyl-folate(THF); L-arabitol; acetaldehyde; acetone; type III A glycolipid; type IIIAb; N-acetylglucosamine; acetylcholine; sialyl(1,3)-sialyl(2,6)-galactosylgloboside; sialyl(2,3)-sialyl(2,6)-galactosylgloboside; 3,8-LD1; disialylgalactosylgloboside; VI3NeuAc-nLc6Cer; adenine; adenosine; ADP; ADP-ribose-2-phosphate; etiocholan-3alpha-ol-17-one 3-glucuronide; 1-alkyl-2-lysoglycerol-3-phosphocholine; AKG; beta-alanine; aldosterone; AMP; androsterone; androsterone-glucuronide; antipyrine; alpha-pinene-oxide; (+)-alpha-pinene; 20alpha-hydroxy-4-pregnen-3-one; aquacob(III)alamin; L-arabinose; bilirubin-bisglucuronoside; bilirubin-monoglucuronoside; bilirubin; cAMP; beta-carotene; (-)-trans-carveol; calcitroic acid; cys-gly; cholate; glycocholate; taurocholate; glycochenodeoxycholate; taurochenodeoxycholate; cholesterol; citrate; CMP; CO; coumarin; creatine; cytosine; L-carnitine; cortisol; corticosterone; cytidine; deoxycytidine; deoxyadenosine; 5-deoxyadenosine; debrisoquin; deoxyguanosine; dehydroascorbic acid; dehydroepiandrosterone sulfate; dihydrofolate; digalactosylceramidesulfate; deoxyinosine; edaravone; 2,6-dimethylheptanoyl-carnitine; dopamine-3-O-sulfate; deoxyribose; deoxyuridine; aflatoxin B1-exo-8,9-epoxide; ebastine; hydroxylated-ebastine; estradiol-17beta; 16-glucuronide-estriol; estrone-glucuronide; estrone 3-sulfate; formate; III3Fuc-nLc6Cer; glycolipid; fucacgalfucgalacglcgalgluside heparan sulfate; IV3NeuAc,III3Fuc-nLc4Cer; IV3Neu5Ac,III4Fuc-Lc4Cer; fucfuc132galacglcgal14acglcgalgluside heparan sulfate; fucfucfucgalacglc13galacglcgal14acglcgalgluside heparan sulfate; fucfucfucgalacglcgal14acglcgalgluside heparan sulfate; lacto-N-fucopentaosyl-III-ceramide; fucgalfucgalacglcgalgluside heparan sulfate; fucosyl-galactosylgloboside; 6-deoxy-L-galactose; gal-glcnac-gal-globoside; galfuc12gal14acglcgalgluside heparan sulfate; galfucgalacglcgal14acglcgalgluside heparan sulfate; galgalfucfucgalacglcgalacglcgal14acglcgalgluside heparan sulfate; galgalgalthcrm heparan sulfate; globoside; GD1beta; (5-L-glutamyl)-L-amino acid; GD1c; GDP; betaine; glycerate; GMP; GP1c.
Boundary reactions, extracellular, both ways: GP1calpha; GQ1b; GQ1balpha; guanosine; GT1a; GSSG; GSH; GTP; guanine; H2O2; 4-hydroxy-17beta-estradiol; umbelliferone; 6-hydroxypaclitaxel; hypoxanthine; IDP; IMP; inositol; inosine; cystine; leukotriene A4; leukotriene B4; leukotriene C4; LTD4; leukotriene E4; limonene; maltose; maltotriose; methanol; L-metanephrine; 3-mercaptolactate-cysteine-disulfide; methylglyoxal; NAD+; NADP+; nicotinamide; nifedipine; hydroxy-nifedipine; NO; norepinephrine sulfate; O2-; 9-O-acetylated-GD3; 9-O-acetylated-GT3; hydroxide; omeprazole; (1R,2S)-naphthalene 1,2-oxide; [protein]-L-lysine; perillyl alcohol; phenylacetylglutamine; phylloquinone; progesterone; D-proline; prostaglandin D2; prostaglandin E1; prostaglandin E2; prostaglandin F2alpha; pyridoxamine; pyridoxal; ribitol; retinoate; retinoyl-glucuronide; ribose; D-serine; (S)-3-sulfolactate; sphingosylphosphorylcholine; sphinganine-1-phosphate; sphingosine-1-phosphate; serotonin; starch structure 1; starch structure 2; succinate; sucrose; D-tagatose; taurine; paclitaxel; thiocyanate; THF; thymine; thymidine; thyroxine; tolbutamide; trehalose; triiodothyronine; 3,5,3-triiodothyronine-4-sulfate; testosterone; testosterone glucuronide; testosterone sulfate; thiosulfate; thromboxane A2; tyramine-O-sulfate; UDP; UMP; uracil; urea; uridine; UTP; vitamin D2; vitamin D3; 12-hydroxydodecanoic acid; 14-hydroxytetradecanoic acid; 16-hydroxyhexadecanoic acid; 19-hydroxytestosterone; galactosylglycerol; maltodecaose; phenylacetylglycine; XTP; itaconate; estriol; etiocholanolone; D-ornithine; D-arginine; ADP-glucose; ADP-mannose; D-ribulose; creatinine; glucose-1,6-bisphosphate; hyodeoxycholate; glycodeoxycholate; L-iduronic acid; 4-nitrophenyl-phosphate; 5-L-gamma-glutamyl; agmatine; D-glucitol; G00022; G00032; G00086; N-acetyl-D-mannosamine; orotate; pyridoxal-phosphate; spermine dialdehyde; xanthurenate; homovanillate; G00040; G00079; G00082; G00083; V3(NeuAc)2-Gb5Cer; n5m2masn; coproporphyrin I; coproporphyrin III; gpi_sig; dgpi_prot heparan sulfate; dem2emgacpail_prot heparan sulfate; glcnac-alpha-1,4-core 2; 3-deoxy-D-glycero-D-galacto-2-nonulosonic acid; eumelanin; core 5; core 7; core 8; mem2emgacpail_prot heparan sulfate; 4-hydroxyretinoic acid; m3gacpail_prot heparan sulfate.
Boundary reactions, extracellular, both ways: spermine; dolichol; glycogen; albumin; 1-Acyl Phosphoglycerol; Fatty Acid 9-Cis-Retinol; adrenic acid; eicosanoate; arachidonate; ATP; Beta-Tocopherol; DPA; ceramide-1P pool; DHA; 1,2-diacylglycerol-LD-TAG pool; (4Z,7Z,10Z,13Z,16Z)-DPA; dihomo-gamma-linolenate; omega-3-arachidonic acid; elaidate; Ley Glycolipid; Leb Glycolipid; (S)-Glycerate; glycogenin G4G7; Glycogen, Structure 4 (Glycogenin-1,6-{2[1,4-Glc], [1,4-Glc]}); Glycogen, Structure 5 (Glycogenin-2[1,4-Glc]); palmitate; palmitolate; cerotic acid; histamine; margaric acid; lignocerate; (6Z,9Z)-octadecadienoic acid; gamma-linolenate; 2-lysolecithin pool; 1-acylglycerol-3P pool; nervonic acid; stearate; oleate; PC-LD pool; PE-LD pool; PG-CL pool; Phytanate; PS-LD pool; pentadecylic acid; retinyl-ester; 9-cis-retinol; 11-cis-retinol; stearidonic acid; TAG-VLDL pool; (6Z,9Z,12Z,15Z,18Z,21Z)-THA; (9Z,12Z,15Z,18Z,21Z)-TPA; (6Z,9Z,12Z,15Z,18Z)-TPA; (9Z,12Z,15Z,18Z)-TTA; EPA; myristic acid; cis-vaccenic acid; Cholesterol Ester; cholesterol-ester pool; cholest-5-ene-3beta,7alpha,24(S)-triol; cholest-5-ene-3beta,7alpha,25-triol; cholest-5-ene-3beta,7alpha,27-triol; 4-aminobutanal; 6-[(1S,2R)-1,2-dihydroxy-3-triphosphooxypropyl]-7,8-dihydropterin; CTP; dGMP; dGTP; glycerone; DHAP; dTMP; dTTP; FAD; formaldehyde; glucose-1-phosphate; isomaltose; 3-keto-beta-D-galactose; lactose-6-phosphate; 3-ketolactose; gamma-glutamyl-beta-cyanoalanine; uroporphyrinogen I; coproporphyrinogen I; gamma-glutamyl-3-aminopropiononitrile; GM2; GM1; PRPP; UDP-glucose; prostaglandin H2; prostaglandin I2; CDP; dTDP; L-3-cyanoalanine; antichymotrypsin; antitrypsin; apoA1; fibrinogen; haptoglobin; plasminogen; prothrombin; [apotransferin]; chitobiose; Chenodeoxycholate; taurolithocholate; glycolithocholate; tauroursodeoxycholate; glycoursodeoxycholate; sulfochenodeoxycholate; Gm4-Pool; glutathionyl-leukotriene C4; S-glutathionyl-2-4-dinitrobenzene; S-glutathionyl-ethacrynic acid; lithocholate; ursodeoxycholate; sulfoglycolithocholate; sulfotaurolithocholate; reverse triiodthyronine; prostaglandin A1; prostaglandin A2; prostaglandin B1; prostaglandin B2; prostaglandin C1; prostaglandin C2; prostaglandin D1; prostaglandin D3; prostaglandin E3; prostaglandin F1alpha; prostaglandin F2beta; prostaglandin G2; malonyl-CoA; eicosanoyl-CoA; CoA; 3-oxodocosanoyl-CoA; spermine monoaldehyde; spermidine monoaldehyde 2; spermidine dialdehyde; hypothiocyanite; spermidine monoaldehyde 1; maltopentaose; beta-casomorphin; beta-casomorphin (1-6); neocasomorphin; neocasomorphin (1-5); apelin-13; apelin-(1-12); maltoheptaose; maltononaose; Cyanosulfurous Acid Anion; Cyanate; 2,3-cyclic-UMP; 3-UMP; kinetensin; kinetensin 1-7.
Boundary reactions, extracellular, both ways: kinetensin 1-8; neuromedin N; neuromedin N(1-4); kinetensin 1-3; kinetensin 4-8; N-acetyl-seryl-aspartyl-lysyl-proline; N-acetyl-seryl-aspartate; lysyl-proline; hypochlorite; nitryl-chloride; gamma-CEHC-glucuronide; gamma-carboxyethyl-hydroxychroman; UDP-galactose; ceramide pool; D-galactosyl-N-acylsphingosine; alloxan; CDP-ethanolamine; 1,2-Diacyl-Sn-Glycerol (Didodecanoyl, N-C12:0); alpha-CEHC-glucuronide; 3-carboxy-alpha-chromanol; hepoxilin A3; 3-Hydroxy Butyryl Carnitine; 3-Hydroxydodecanoylcarnitine; 3-Hydroxydecanoylcarnitine; 3-Hydroxyhexadecenoylcarnitine; 3-Hydroxyhexadecanoylcarnitine; 3-Hydroxy-Isovaleryl Carnitine; 3-Hydroxyoctadecadienoylcarnitine; 3-Hydroxyoctadecanoyl Carnitine; 3-Hydroxy-Octadecenoyl Carnitine; 3-Hydroxy-Tetradecanoyl Carnitine; 3-Hydroxy Tetradecenoyl-7-Carnitine; 3-Hydroxy Trans7,10-Hexadecadienoyl Carnitine; 3-Hydroxy Trans5,8Tetradecadienoyl Carnitine; Decenoyl Carnitine; Decanoyl Carnitine; Sebacoyl Carnitine; Dodecanedioyl Carnitine; Hexadecanedioic Acid Mono-L-Carnitine Ester; Malonyl Carnitine; O-butanoylcarnitine; Succinyl Carnitine; Tiglyl Carnitine; Glutaryl Carnitine; Hexanoyl Carnitine; Adipoyl Carnitine; Octenoyl Carnitine; L-octanoylcarnitine; Suberyl Carnitine; Dodecenoyl Carnitine; Lauroyl Carnitine; Decadienoyl Carnitine; cis-erucic acid; behenic acid; Docosanedioicacid; Isovaleryl Carnitine; Tetradecadienoyl Carnitine; Tetradecenoyl Carnitine; trans-4-hydroxy-L-proline; cobamide-coenzyme; D-alanyl-D-alanine; Beta-Glucans; carnosine; 3alpha,12alpha-dihydroxy-5beta-cholanate; Beta Glucan-Glycocholate Complex; Beta Glucan-Taurocholic Acid Complex; Beta Glucan-Taurodeoxycholic Acid Complex; Glycyl-Glycine; Glycylsarcosine; Gums; Guar Gum-Deoxyxholic Acid Complex; Guar Gum-Glycocholate Complex; Guar Gum-Taurocholic Acid Complex; Leucyl-Glycine; Leucylleucine; Pectin; Pectin-Deoxycholic Acid Complex; Pectin-Glycocholate Complex; Pectin-Taurocholic Acid Complex; Psyllium; Psillium-Glycocholic Acid Complex; Psyllium-Taurocholic Acid Complex; Psyllium-Taurodeoxycholic Acid Complex; S-Sulfo-L-Cysteine; taurodeoxycholate; cysteamine; dephospho-CoA; FMN; hypotaurine; phosphopantetheine; pantetheine; ubiquinone; ubiquinol; 4-hydroxyphenylpyruvate; 3-methyl-2-oxobutyrate; 2-oxo-3-methylvalerate; 4-methyl-2-oxopentanoate; 5-methylthioadenosine; 5-oxoproline; SAH; AICAR; anthranilate; N-carbamoyl-L-aspartate; 2-phospho-D-glycerate; 5-hydroxyindoleacetate; 3-ureidopropionate; phosphocholine; L-cystathionine; dCMP; dimethylglycine; ethanolamine-phosphate; sn-glycerol-3-PC; glyceraldehyde; guanidinoacetate; homocysteine; isocitrate; 4-hydroxy-2-quinolinecarboxylic acid; L-2-aminoadipate; kynurenine; PEP; quinolinate; xanthosine-5-phosphate; xanthosine; 3-phospho-D-glycerate; 3-hydroxyanthranilate; UDP-glucuronate; 3-hydroxy-L-kynurenine; nicotinate ribonucleotide; orotidine-5-phosphate; sn-glycerol-3-phosphate; argininosuccinate; O-acetylcarnitine; O-propanoylcarnitine; (6Z,9Z)-octadecadienoylcarnitine; octadecenoylcarnitine(5); stearoylcarnitine; L-palmitoylcarnitine; palmitoleoyl-carnitine; 3-Methyl-Thio-Propionate; 8,9-EET; 12(S)-HPETE; 15(S)-HPETE; 15-Keto-Prostaglandin F2A; 21-hydroxypregnenolone; 2-oxoadipate; 4-hydroxyphenyllactate; 3-hydroxyisobutyrate; hydracrylate; 3-(3-Hydroxy-Phenyl)Propionate Hydroxy Derivative Glucuronide; 3-Methylhistidine.
Boundary reactions, extracellular, both ways: 3-ureidoisobutyrate; 4-acetamidobutanoate; gamma-butyrobetaine; dihydrothymine; 5,6-Dihydrouracil; 5(S)-HPETE; provitamin D3; Acetyl-Glycine; Acetyl-L-Lysine; N-acetylornithine; Acetyl-Threonine; Adipic Acid; 2-Hydroxyadipic Acid; SAM; 19-Hydroxyandrost-4-Ene-3,17-Dione; O-Arachidonoyl Ethanolamine; biliverdin; (S)-2-aminobutanoate; N-acetylmethionine; 13(S)-HPODE; 5(S)-HETE; prostaglandin J2; lipoxin A4; lipoxin B4; anandamide; 5,6-EET; 11,12-EET; 14,15-EET; 9(10)-EpOME; 12(13)-EpOME; 6-oxo-prostaglandin F1alpha; 5beta-cholestane-3alpha,7alpha,12alpha,24s,25-pentol; 8-Dehydrocholesterol; N-acetyl-L-alanine; N-acetyl-L-asparagine; beta-hydroxy-beta-methylbutyrate; 3-O-methyldopa; 6-trans-LTB4; 15(S)-HETrE; 15-deoxy-PGD2; androsterone sulfate; 5,12,20-TriHETE; 15(S)-HEPE; leukotriene B5; 14,15-DiHETE; cortisone; C12:0-Ethanolamide, Didecanoyl Ethanolamide; Dihomo-Gamma-Linolenoyl Ethanolamide; Docosahexaenoyl Ethanolamide; Docosatetraenoyl Ethanolamide (22:4, Delta 7, 10, 13, 16); Dodecanedioic Acid; (9E)-octadecenoylcarnitine; N-formimino-L-glutamate; methylmalonate; Heptadecanoyl Thanolamide (C17:0); Hexadecenoyl Ethanolamide, C16:1-Ethanolamide (Delta 9); Hexadecanediocacid; homogentisate; homocarnosine; Homocitrulline; hexanoyl-CoA; 20-COOH-LTB4; 20-OH-LTB4; Linoleoyl Ethanolamide; linoleic-carnitine; L-pipecolate; 1-Arachidonoyl Glycerol; 1-Linoleoylglycerol; 1-Oleoylglycerol; 1-Palmitoylglycerol; 1-Stearoylglycerol; (R)-mevalonate; inositol-1-phosphate; N-acetyl-L-aspartate; N-(omega)-hydroxyarginine; Oleoyl Ethanolamide; 1-Arachidonoylglycerophosphoinositol; 1-Palmitoylglycerophosphoinositol; 1-Stearoylglycerophosphoinositol; 2-Linoleoylglycerophosphocholine; 2-Oleoylglycerophosphocholine; 2-Palmitoylglycerophosphocholine; 2-Stearoylglycerophosphocholine; 1-Arachidonoyl-Glycero-3-Phosphocholine; 1-Docosahexaenoylglycerophosphocholine; 1-Eicosadienoylglycerophosphocholine (Delta 11,14); 1-Eicosatrienoylglycerophosphocholine (Delta 11, 14, 17); 1-Heptadecanoylglycerophosphocholine; 1-Linoleoylglycerophosphocholine (Delta 9,12); 1-Myristoylglycerophosphocholine; 1-Pentadecanoylglycerophosphocholine, Sn1-Lpc (15:0); 1-Octadeca-Trienoylglycerophosphocholine, Sn1-Lpc (18:3, Delta 9, 12, 15); 1-Octadeca-Trienoylglycerophosphocholine, Sn1-Lpc (18:3, Delta 6, 9, 12); 1-Nonadecanoylglycerophosphocholine, Sn1-Lpc (19:0); 1-Eicosenoylglycerophosphocholine (Delta 11) ,Sn1-Lpc (20:1); 1-Dihomo-Linolenoylglycerophosphocholine (20:3, Delta 8, 11, 14), Lysopc A C20:3; 1-Eicosatetraenoylglycerophosphocholine (Delta 8, 11, 14, 17), Sn1-Lpc (20:4); 1-Eicosapentenoylglycerophosphocholine (Delta 5, 8, 11, 14, 17), Sn1-Lpc (20:5); 1-Docosatetraenoylglycerophosphocholine (Delta 7, 10, 13, 16), Sn1-Lpc (22:4); 1-Docosapentenoylglycerophosphocholine (Delta 7, 10, 13, 16, 19), Sn1-Lpc (22:5)-W3; 1-Docosapentenoylglycerophosphocholine (Delta 4, 7, 10, 13, 16), Sn1-Lpc (22:5)-W6; 1-Docosahexenoylglycerophosphocholine (Delta 4, 7, 10, 13, 16, 19), Sn1-Lpc (22:6); 1-Lignocericylglycerophosphocholine (24:0), Lysopc A C24; Lysopc A C26:1 (Delta 5); Lysopc A C28:0; Lysopc A C28:1 (Delta 5); 1-Oleoylglycerophosphocholine (Delta 9); 1-Palmitoylglycerophosphocholine; 1-Palmitoleoylglycerophosphocholine (Delta 9); 1-Stearoylglycerophosphocholine; L-hydroxylysine; 1-Didecanoylglycerophosphoethanolamine (C12:0 Pe); 1-Tridecanoylglycerophosphoethanolamine (C13:0 Pe); 1-Myristoylglycerophosphoethanolamine (C14:0 Pe); 1-Pentadecanoylglycerophosphoethanolamine (C15:0 Pe); 1-Hexadecenoylglycerophosphoethanolamine (C16:1 Pe, Delta 9); 1-Heptadecanoylglycerophosphoethanolamine (C17:0 Pe); 1-Eicosatrienoylglycerophosphoethanolamine (Delta 11, 14, 17), Lpe (20:3); 1-Docosatetraenoyglycerophosphoethanolamine (22:4, Delta 7, 10, 13, 16); 1-Docosahexenoylglyceroethanolamine (Delta 4, 7, 10, 13, 16, 19), Lpe (22:6); 2-Linoleoylglycerophosphoethanolamine; 1-Arachidonoyl-Sn-Glycero-3-Phosphoethanolamine; 1-Dihomo-Linolenoylglycerophosphoethanolamine (20:3, Delta 8, 11, 14); 1-Linoleoylglycerophosphoethanolamine (Delta 9,12); Pentadecanoyl Thanolamide (C15:0); 1-Oleoylglycerophosphoethanolamine (Delta 9); 1-Palmitoylglycerophosphoethanolamine; 1-Stearoylglycerophosphoethanolamine; Palmitoylethanolamide; saccharopine; Sebacicacid; Sm (D18:0/24:1), Sphingomyelin; Sm (D18:1/14:0), Sphingomyelin; Sm (D18:1/15:0), Sphingomyelin; Sm (D18:1/16:0), Sphingomyelin; Sm (D18:1/16:1), Sphingomyelin; Sm (D18:1/17:0), Sphingomyelin; Sm (D18:1/18:0), Sphingomyelin; Sm (D18:1/18:1), Sphingomyelin; Sm (D18:1/20:0), Sphingomyelin; Sm (D18:1/20:1), Sphingomyelin; Sm (D18:1/21:0), Sphingomyelin; Sm (D18:1/22:0), Sphingomyelin; Sm (D18:1/22:1), Sphingomyelin; Sm (D18:1/23:0), Sphingomyelin; Sm (D18:0/24:0), Sphingomyelin; Sm (D18:0/25:0), Sphingomyelin; Stearoyl Ethanolamide; Suberic Acid; Cia-5,8, Tetradecadienoic Acid.
Boundary reactions, extracellular, both ways: C14:0-Ethanolamide, Tetradecanoyl Ethanolamide; threonate; N6,N6,N6-trimethyl-L-lysine; Tridecanoyl Thanolamide (C13:0); tetradecenoylcarnitine(5); thromboxane B2; urocanate; 10-HETE; 1-Vaccenoyl-Cholesterol, Cholesterol-Ester (18:1, Delta 11); 1-Linoleoyl-Cholesterol, Cholesterol-Ester (18:2, Delta 9, 12); 1-Gamma-Linolenoyl-Cholesterol, Cholesterol-Ester (18:3, Delta 6, 9, 12); Cholesteryl Arachidonate, Cholesterol-Ester (20:4, Delta 5,8,11,14); 1-Timnodnoyl-Cholesterol, Cholesterol-Ester (20:5, Delta 5,8,11,14,17); Cholesteryl Docosahexanoate, Cholesterol-Ester (22:6, Delta 4,7,10,13,16,19); Acetyl Isoleucine (Chemspider Id: 9964364); N-Acetylleucine; Acetylhomoserine; Phenylacetylglycine_phacgly; 3-(3-Hydroxy-Phenyl)Propionate; 3-methoxytyramine; 5-aminolevulinate; D-Arabitol; N-acetyl-L-glutamate; allantoin; cis-gondoic acid; (8Z,11Z,14Z)-Eicosatrienoic Acid; lauric acid; Glycerol 2-Phosphate; glycolate; L-cysteate; OAA; phenylacetate; Phenyllactate; 3-phosphoserine; (9E)-tetradecenoic acid; 3-Hydroxycinnamic Acid; 3-Hydroxyphenylpropionic Acid (3-Hppa); hippurate; benzoate; P-Cresol; P-Cresol Sulfate; Indoxyl Sulfate; normetanephrine; 16alpha-hydroxyestrone; retinal; maltotetraose; L-Prolinylglycine; dihydrobiopterin; tetrahydrobiopterin; Alanyl-Arginyl-Cysteine; Alanyl-Arginyl-Glycine; Alanyl-Asparaginyl-Leucine; Alanyl-Glycyl-Lysine; Alanyl-Histidyl-Alanine; Alanyl-Lysine-Threonine; Arginyl-Alanyl-Alanine; Arginyl-Alanine-Phenylalanine; Arginyl-Alanyl-Threonine; Arginyl-Arginine; Arginyl-Arginyl-Lysine; Arginyl-Arginyl-Metheonine; Arginyl-Cystinyl-Glycine; Arginyl-Cystinyl-Serine; Arginyl-Glutamyl-Glutamate; Arginyl-Glutamyl-Proline; Arginyl-Glycyl-Glycine; Arginyl-Histidyl-Threonine; Arginyl-Leucyl-Phenylalanine; Arginyl-Lysyl-Aspartate; Arginyl-Phenylalanine-Arginine; Arginyl-Prolyl-Methionine; Arginyl-Prolyl-Threonine; Arginyl-Seryl-Serine; Argtyrval; Arginyl-Valyl-Cysteine; Arginyl-Valyl-Tryptophan; Asparaginyl-Asparaginyl-Arginine; Asparaginyl-Cysteinyl-Cysteine; Asparaginyl-Methionyl-Proline; Asparaginyl-Phenylalanyl-Aspartate; Asparaginyl-Phenylalanyl-Cysteine; Asparaginyl-Tyrosyl-Glycine; Asparaginyl-Tyrosyl-Phenylalanine; Asparaginyl-Tyrosyl-Threonine; Asparaginyl-Alanyl-Arginine; Aspartyl-Asparaginyl-Glutamate; Aspartyl-Glutamate; Aspartyl-Glutamyl-Proline; Aspartyl-Glutamyl-Tryptophan; Aspartyl-Histidyl-Cysteine; Aspartyl-Histidyl-Proline; Aspartyl-Lysyl-Glutamate; Aspartyl-Lysyl-Histidine; Aspartyl-Methionyl-Aspartate; Aspartyl-Prolyl-Lysine; Aspartyl-Valyl-Asparagine; Cystyl-Asparaginyl-Methionine; Cystyl-Aspartyl-Phenylalanine; Cystyl-Cysteine; Cystyl-Glutaminyl-Methionine; Cystyl-Glutamyl-Histidine; Cystyl-Glutamyl-Tryptophan; Cystyl-Leucyl-Threonine; Cystyl-Seryl-Methionine; Cystyl-Tyrosyl-Asparagine; Glutaminyl-Asparaginyl-Glutamine; Glutaminyl-Histidyl-Histidine; Glutaminyl-Histidyl-Lysine; Glutaminyl-Lysyl-Lysine; Glutaminyl-Lysyl-Tryptophan; Glutaminyl-Prolyl-Glutamate; Glutaminyl-Tryptophanyl-Glutamate; Glutaminyl-Tyrosyl-Leucine; Glutaminyl-Arginyl-Leucine; Glutaminyl-Asparaginyl-Leucine; Glutamyl-Glutamate; Glutamyl-Isoleucyl-Lysine; Glutamyl-Leucine; Glutamyl-Methionine; Glutamyl-Methioninyl-Histidine; Glutamyl-Threonine; Glutamyl-Threonyl-Lysine; Glutamyl-Tryptophanyl-Alanine; Glycyl-Histidyl-Asparagine; Glycyl-Histidyl-Lysine; Glycyl-Lysyl-Cysteine; Glycyl-Lysyl-Phenylalanine; Glycyl-Tyrosyl-Lysine; Glycyl-Valyl-Histidine; Histidyl-Arginyl-Cysteine; Histidyl-Arginyl-Serine; Histidyl-Aspartate; Histidyl-Cystyl-Cysteine; Histidyl-Glutaminyl-Alanine; Histidyl-Glutamate; Histidyl-Glutamyl-Glutamine; Histidyl-Lysyl-Lysine; Histidyl-Histidyl-Lysine; Histidyl-Lysyl-Alanine; Histidyl-Lysyl-Glutamate; Histidyl-Lysyl-Isoleucine; Histidyl-Lysyl-Threonine; Histidyl-Lysyl-Valine; Histidyl-Methionine; Histidyl-Methionyl-Glutamine; Histidyl-Phenylalanyl-Arginine; Histidyl-Prolyl-Lysine; Histidyl-Tryptophanyl-Histidine; Isoleucyl-Arginyl-Isoleucine; Isoleucyl-Asparaginyl-Histidine.